Adenosylcobalamin biosynthesis in Fusobacterium ulcerans 12-1B

Class: Cofactor biosynthesis. Proteins placed by automatic annotation (unreviewed entries).

Sub-pathway: cob(II)yrinate a,c-diamide from sirohydrochlorin (anaerobic route)
Step 2 of 10: cobalt-factor II C(20)-methyltransferase (EC 2.1.1.151). Genes: HMPREF0402_01702 (H1PTF9)
  Co-precorrin-2 + S-adenosyl-L-methionine = Co-precorrin-3 + S-adenosyl-L-homocysteine + H(+) [RHEA:17997]
Step 6 of 10: cobalt-precorrin-5B (C(1))-methyltransferase (EC 2.1.1.195). Genes: cbiD (HMPREF0402_01705, H1PTG2)
  Co-precorrin-5B + S-adenosyl-L-methionine = Co-precorrin-6A + S-adenosyl-L-homocysteine [RHEA:26285]
Step 10 of 10: cobyrinate a,c-diamide synthase (glutamine-hydrolyzing) (EC 6.3.5.11). Genes: cbiA (HMPREF0402_01707, H1PTG4)
  cob(II)yrinate + 2 L-glutamine + 2 ATP + 2 H2O = cob(II)yrinate a,c diamide + 2 L-glutamate + 2 ADP + 2 phosphate + 2 H(+) [RHEA:26289]

Sub-pathway: adenosylcobalamin from cob(II)yrinate a,c-diamide
Step 5 of 7: adenosylcobinamide-phosphate guanylyltransferase (EC 2.7.7.62); adenosylcobinamide kinase (EC 2.7.1.156). Genes: HMPREF0402_02104 (H1PUL1)
  adenosylcob(III)inamide phosphate + GTP + H(+) = adenosylcob(III)inamide-GDP + diphosphate [RHEA:22712]
  adenosylcob(III)inamide + ATP = adenosylcob(III)inamide phosphate + ADP + H(+) [RHEA:15769]
  adenosylcob(III)inamide + GTP = adenosylcob(III)inamide phosphate + GDP + H(+) [RHEA:15765]
Step 7 of 7: adenosylcobinamide-GDP ribazoletransferase (EC 2.7.8.26). Genes: cobS (HMPREF0402_02103, H1PUL0)
  alpha-ribazole 5'-phosphate + adenosylcob(III)inamide-GDP = adenosylcob(III)alamin 5'-phosphate + GMP + H(+) [RHEA:23560]
  alpha-ribazole + adenosylcob(III)inamide-GDP = adenosylcob(III)alamin + GMP + H(+) [RHEA:16049]

Not placed at a step:
Other members. Genes: HMPREF0402_01698 (H1PTF5), HMPREF0402_01699 (H1PTF6), HMPREF0402_01701 (H1PTF8), HMPREF0402_01703 (H1PTG0), HMPREF0402_01704 (H1PTG1), HMPREF0402_01706 (H1PTG3), cobD (HMPREF0402_01709, H1PTG6), cobQ (HMPREF0402_01710, H1PTG7), cobQ (HMPREF0402_04117, S2LQ57)
